Folate Metabolism in Aliiglaciecola lipolytica E3
Subsystem of EMBL GEMs Aliiglaciecola lipolytica E3, a genome-scale metabolic model of Aliiglaciecola lipolytica E3. It holds 12 reactions and 13 genes.
The model file names no subsystems; reactions are grouped by the subsystem or pathway that their identifiers have in BiGG, VMH, KEGG or MetaCyc, so a group may be only a fragment of its pathway.

1. Alkaline phosphatase  Dihydroneopterin (AKP1), EC 3.1.3.1
   2-Amino-4-hydroxy-6-(erythro-1,2,3-trihydroxypropyl)dihydropteridine triphosphate + 3 H2O -> Dihydroneopterin + 2 H+ + 3 Phosphate  (cytosol)
   Genes: WP_008845739.1

2. Glycolaldehyde dehydrogenase (GCALDD), EC 1.2.1.21
   Glycolaldehyde + H2O + NAD+ -> Glycolate + 2 H+ + NADH  (cytosol)
   Genes: WP_008846550.1

3. 2-amino-4-hydroxy-6-hydroxymethyldihydropteridine diphosphokinase (HPPK)
   ATP + 2 Amino 4 hydroxy 6 hydroxymethyl 7 8 dihydropteridine -> AMP + H+ + 2 Amino 4 hydroxy 6 hydroxymethyl 7 8 dihydropteridine diphosphate  (cytosol)
   Genes: WP_008845195.1

4. Dihydropteroate synthase (FOLD3), EC 2.5.1.15
   4-Aminobenzoate + 2 Amino 4 hydroxy 6 hydroxymethyl 7 8 dihydropteridine diphosphate -> Dihydropteroate + Diphosphate  (cytosol)
   Genes: WP_008844723.1 or WP_008845195.1

5. Aminomethyltransferase (FOMETRi), EC 2.1.2.10
   5-Formyltetrahydrofolate + H+ -> H2O + 5,10-Methenyltetrahydrofolate  (cytosol)
   Genes: WP_008843012.1

6. Methenyltetrahydrofolate cyclohydrolase (MTHFC), EC 3.5.4.9
   H2O + 5,10-Methenyltetrahydrofolate <-> 10-Formyltetrahydrofolate + H+  (cytosol)
   Genes: WP_008844206.1

7. Formyltetrahydrofolate deformylase (FTHFD), EC 3.5.1.10
   10-Formyltetrahydrofolate + H2O -> Formate + H+ + 5,6,7,8-Tetrahydrofolate  (cytosol)
   Genes: WP_008845817.1

8. Glycine Cleavage System (GLYCL), EC 2.1.2.10
   Glycine + NAD+ + 5,6,7,8-Tetrahydrofolate -> CO2 + 5,10-Methylenetetrahydrofolate + NADH + Ammonium  (cytosol)
   Genes: WP_008842999.1 and WP_008843027.1 and WP_008843028.1 and WP_008843029.1

9. Methylenetetrahydrofolate dehydrogenase (NADP) (MTHFD), EC 1.5.1.5
   5,10-Methylenetetrahydrofolate + NADP+ <-> 5,10-Methenyltetrahydrofolate + NADPH  (cytosol)
   Genes: WP_008844206.1

10. Tetrahydrofolate aminomethyltransferase (THFAT), EC 2.1.2.10
   H2O + 5,10-Methenyltetrahydrofolate -> 5-Formyltetrahydrofolate + H+  (cytosol)
   Genes: WP_008845715.1

11. 5,10-methylenetetrahydrofolate reductase (NADH) (MTHFR2), EC 1.5.1.20
   2 H+ + 5,10-Methylenetetrahydrofolate + NADH -> 5-Methyltetrahydrofolate + NAD+  (cytosol)
   Genes: WP_008846471.1

12. 5,10-methylenetetrahydrofolate reductase (NADH) (MTHFR2_1), EC 1.5.1.20
   H+ + 5,10-Methylenetetrahydrofolate + NADH -> 5-Methyltetrahydrofolate + NAD+  (cytosol)
   Genes: WP_008846471.1

Genes: WP_008845739.1, WP_008844723.1, WP_008845195.1, WP_008843012.1, WP_008845817.1, WP_008846550.1, WP_008842999.1, WP_008843027.1, WP_008843028.1, WP_008843029.1, WP_008844206.1, WP_008846471.1, WP_008845715.1